L-homocysteine biosynthesis in Noviluteimonas gilva

Class: Amino-acid biosynthesis. Proteins placed by automatic annotation (unreviewed entries).

Sub-pathway: L-homocysteine from S-adenosyl-L-homocysteine
Step 1 of 1: adenosylhomocysteinase (EC 3.13.2.1). Genes: ahcY (GN331_15705, A0A7C9I7F3)
  S-adenosyl-L-homocysteine + H2O = L-homocysteine + adenosine [RHEA:21708]
